Alanine, aspartate and glutamate metabolism - Poecilia formosa (Amazon molly)
KEGG pathway pfor00250
Organism: Poecilia formosa (Amazon molly) (Eukaryotes > Animals > Fishes > other Teleostei)
Derived from the reference map by orthology, which does not show that the pathway is active here.
Class: Metabolism > Amino acid metabolism

[GABA (gamma-Aminobutyrate) shunt (module M00027, complete in this genome)]
(1) L-Glutamate => 4-Aminobutanoate. L-Glutamate <=> 4-Aminobutanoate + CO2 (R00261, EC 4.1.1.15). Catalysed by glutamate decarboxylase: gad1a (103134282), gad2 (103140556), 103151571.
(2) 4-Aminobutanoate <=> Succinate semialdehyde. 4-Aminobutanoate + 2-Oxoglutarate <=> Succinate semialdehyde + L-Glutamate (R01648, EC 2.6.1.19). Catalysed by 4-aminobutyrate aminotransferase / (S)-3-amino-2-methylpropionate transaminase: abat (103154359).
(3) Succinate semialdehyde => Succinate. Succinate semialdehyde + NAD+ + H2O <=> Succinate + NADH + H+ (R00713, EC 1.2.1.24). Catalysed by succinate-semialdehyde dehydrogenase: aldh5a1 (103155077).

[Further reactions]
- L-Glutamate <=> Ammonia + 2-Oxoglutarate. L-Glutamate + NAD+ + H2O <=> 2-Oxoglutarate + Ammonia + NADH + H+ (R00243, EC 1.4.1.3). Catalysed by glutamate dehydrogenase (NAD(P)+): glud1b (103145136), glud1 (103155336).
- L-Glutamate <=> Ammonia + 2-Oxoglutarate. L-Glutamate + NADP+ + H2O <=> 2-Oxoglutarate + Ammonia + NADPH + H+ (R00248, EC 1.4.1.3). Catalysed by glutamate dehydrogenase (NAD(P)+): glud1b, glud1.
- L-Glutamate => L-Glutamine. ATP + L-Glutamate + Ammonia <=> ADP + Orthophosphate + L-Glutamine (R00253, EC 6.3.1.2). Catalysed by glutamine synthetase: glulb (103139834), 103143039, 103155549, 103155550.
- L-Glutamine => Ammonia + L-Glutamate. L-Glutamine + H2O <=> L-Glutamate + Ammonia (R00256, EC 3.5.1.2, 6.3.5.5). Catalysed by glutaminase: 103129701, 103132169, 103139952, 103144049, gls2b (103150136); carbamoyl-phosphate synthase / aspartate carbamoyltransferase / dihydroorotase: cad (103129222).
- Ammonia => Carbamoyl phosphate. 2 ATP + Ammonia + CO2 + H2O <=> 2 ADP + Orthophosphate + Carbamoyl phosphate (R00149, EC 6.3.4.16). Catalysed by carbamoyl-phosphate synthase (ammonia): cps1 (103141450).
- L-Glutamine => Carbamoyl phosphate. 2 ATP + L-Glutamine + HCO3- + H2O <=> 2 ADP + Orthophosphate + L-Glutamate + Carbamoyl phosphate (R00575, EC 6.3.5.5). Catalysed by carbamoyl-phosphate synthase / aspartate carbamoyltransferase / dihydroorotase: cad.
- 2-Oxoglutaramate => 2-Oxoglutarate. 2-Oxoglutaramate + H2O <=> 2-Oxoglutarate + Ammonia (R00269, EC 3.5.1.3). Catalysed by omega-amidase: nit2 (103149344).
- L-Glutamine => D-Glucosamine 6-phosphate. L-Glutamine + D-Fructose 6-phosphate <=> L-Glutamate + D-Glucosamine 6-phosphate (R00768, EC 2.6.1.16). Catalysed by glutamine---fructose-6-phosphate transaminase (isomerizing): gfpt2 (103135540), gfpt1 (103145903).
- L-Glutamine => 5-Phosphoribosylamine. 5-Phosphoribosylamine + Diphosphate + L-Glutamate <=> L-Glutamine + 5-Phospho-alpha-D-ribose 1-diphosphate + H2O (R01072, EC 2.4.2.14). Catalysed by amidophosphoribosyltransferase: ppat (103137100).
- (S)-1-Pyrroline-5-carboxylate <=> L-Glutamate. (S)-1-Pyrroline-5-carboxylate + NAD+ + 2 H2O <=> L-Glutamate + NADH + H+ (R00707, EC 1.2.1.88). Catalysed by 1-pyrroline-5-carboxylate dehydrogenase: aldh4a1 (103129721).
- (S)-1-Pyrroline-5-carboxylate <=> L-Glutamate. (S)-1-Pyrroline-5-carboxylate + NADP+ + 2 H2O <=> L-Glutamate + NADPH + H+ (R00708, EC 1.2.1.88). Catalysed by 1-pyrroline-5-carboxylate dehydrogenase: aldh4a1.
- Citrate => beta-Citryl-L-glutamate. ATP + Citrate + L-Glutamate <=> ADP + Orthophosphate + beta-Citryl-L-glutamate (R10677, EC 6.3.1.17). Catalysed by beta-citrylglutamate/N-acetylaspartylglutamate synthase: rimkla (103138952).
- L-Alanine <=> Pyruvate. L-Alanine + 2-Oxoglutarate <=> Pyruvate + L-Glutamate (R00258, EC 2.6.1.2). Catalysed by alanine transaminase: 103129718, 103129728, 103129749, si:ch211-217a12.1 (103135238), gpt (103135722), 103135798.
- L-Alanine => Pyruvate. L-Alanine + Glyoxylate <=> Pyruvate + Glycine (R00369, EC 2.6.1.44). Catalysed by alanine-glyoxylate transaminase / (R)-3-amino-2-methylpropionate-pyruvate transaminase: agxt2 (103142735); alanine-glyoxylate transaminase / serine-glyoxylate transaminase / serine-pyruvate transaminase: agxta (103130135), agxtb (103143061).
- 2-Oxosuccinamate => Oxaloacetate. 2-Oxosuccinamate + H2O <=> Oxaloacetate + Ammonia (R00348, EC 3.5.1.3). Catalysed by omega-amidase: nit2.
- L-Aspartate <=> Oxaloacetate. L-Aspartate + 2-Oxoglutarate <=> Oxaloacetate + L-Glutamate (R00355, EC 2.6.1.1). Catalysed by aspartate aminotransferase, cytoplasmic: got1 (103152216), 103154486; aspartate aminotransferase, mitochondrial: got2b (103136591).
- L-Aspartate => Oxaloacetate. L-Aspartate + H2O + Oxygen <=> Oxaloacetate + Ammonia + Hydrogen peroxide (R00357, EC 1.4.3.2). Catalysed by L-amino-acid oxidase: 103149034, 103149035, 103149095, 103149096, 103156786, 103156791.
- D-Aspartate => Oxaloacetate. D-Aspartate + H2O + Oxygen <=> Oxaloacetate + Ammonia + Hydrogen peroxide (R00359, EC 1.4.3.1). Catalysed by D-aspartate oxidase: ddo (103144693).
- L-Asparagine => L-Aspartate. L-Asparagine + H2O <=> L-Aspartate + Ammonia (R00485, EC 3.5.1.1). Catalysed by L-asparaginase / beta-aspartyl-peptidase: 103134182, asrgl1 (103137617).
- L-Aspartate => N-Acetyl-L-aspartate. Acetyl-CoA + L-Aspartate <=> CoA + N-Acetyl-L-aspartate (R00487, EC 2.3.1.17). Catalysed by aspartate N-acetyltransferase: aspnat (103145966).
- N-Acetyl-L-aspartate => L-Aspartate. N-Acetyl-L-aspartate + H2O <=> Acetate + L-Aspartate (R00488, EC 3.5.1.15). Catalysed by aspartoacylase: aspa (103133874).
- L-Aspartate <=> L-Asparagine. ATP + L-Aspartate + L-Glutamine + H2O <=> AMP + Diphosphate + L-Asparagine + L-Glutamate (R00578, EC 6.3.5.4). Catalysed by asparagine synthase (glutamine-hydrolysing): asns (103142403).
- L-Aspartate => N6-(1,2-Dicarboxyethyl)-AMP. GTP + IMP + L-Aspartate <=> GDP + Orthophosphate + N6-(1,2-Dicarboxyethyl)-AMP (R01135, EC 6.3.4.4). Catalysed by adenylosuccinate synthase: adss2l (103133900), adss1 (103136099), adss2 (103137467).
- N6-(1,2-Dicarboxyethyl)-AMP => Fumarate. N6-(1,2-Dicarboxyethyl)-AMP <=> Fumarate + AMP (R01083, EC 4.3.2.2). Catalysed by adenylosuccinate lyase: adsl (103147386).
- L-Aspartate => N-Carbamoyl-L-aspartate. Carbamoyl phosphate + L-Aspartate <=> Orthophosphate + N-Carbamoyl-L-aspartate (R01397, EC 2.1.3.2). Catalysed by carbamoyl-phosphate synthase / aspartate carbamoyltransferase / dihydroorotase: cad.
- L-Aspartate => N-(L-Arginino)succinate. ATP + L-Citrulline + L-Aspartate <=> AMP + Diphosphate + N-(L-Arginino)succinate (R01954, EC 6.3.4.5). Catalysed by argininosuccinate synthase: ass1 (103149880).
- N-(L-Arginino)succinate => Fumarate. N-(L-Arginino)succinate <=> Fumarate + L-Arginine (R01086, EC 4.3.2.1). Catalysed by argininosuccinate lyase: asl (103139135).
- N-Acetyl-L-aspartate => N-Acetylaspartylglutamate. ATP + N-Acetyl-L-aspartate + L-Glutamate <=> ADP + Orthophosphate + N-Acetylaspartylglutamate (R10678, EC 6.3.2.41). Catalysed by beta-citrylglutamate/N-acetylaspartylglutamate synthase: rimkla.

[Compounds on the reference map, across all species]
Ammonia; Pyruvate; L-Glutamate; 2-Oxoglutarate; Oxaloacetate; L-Alanine; Succinate; L-Aspartate; L-Glutamine; Fumarate; L-Asparagine; Citrate; Carbamoyl phosphate; Succinate semialdehyde; 4-Aminobutanoate; D-Glucosamine 6-phosphate; D-Aspartate; N-Carbamoyl-L-aspartate; 2-Oxoglutaramate; N-Acetyl-L-aspartate; 2-Oxosuccinamate; 5-Phosphoribosylamine; N-(L-Arginino)succinate; N6-(1,2-Dicarboxyethyl)-AMP; (S)-1-Pyrroline-5-carboxylate; N-Acetylaspartylglutamate; beta-Citryl-L-glutamate; N-Acetylaspartylglutamylglutamate

[Modules complete in this genome]
- GABA (gamma-Aminobutyrate) shunt (M00027)

[Related pathways]
- Glycolysis / Gluconeogenesis; Citrate cycle (TCA cycle); Arginine biosynthesis; Purine metabolism; Pyrimidine metabolism; Glycine, serine and threonine metabolism; Arginine and proline metabolism; Histidine metabolism; beta-Alanine metabolism; D-Amino acid metabolism; Glutathione metabolism; Amino sugar and nucleotide sugar metabolism; Pyruvate metabolism; Glyoxylate and dicarboxylate metabolism; Butanoate metabolism; Nicotinate and nicotinamide metabolism; Pantothenate and CoA biosynthesis; Porphyrin metabolism; Nitrogen metabolism
